Methionine biosynthesis in Methanoplanus endosymbiosus DSM 3599

Genome GCF_024662215.1 (Euryarchaeota); 3 of 10 orthologous groups present.

- ThrA, Homoserine dehydrogenase (COG0460; EC 1.1.1.3): L6E24_RS13980 (WP_257742564.1, 328 aa)
  (1) L-homoserine + NAD(+) = L-aspartate 4-semialdehyde + NADH + H(+). (2) L-homoserine + NADP(+) = L-aspartate 4-semialdehyde + NADPH + H(+)
- MetE, Methionine synthase II (cobalamin-independent) (COG0620; EC 2.1.1.14): L6E24_RS00990 (WP_257742875.1, 298 aa)
  5-methyltetrahydropteroyltri-L-glutamate + L-homocysteine = tetrahydropteroyltri-L-glutamate + L-methionine
- MetK2, Archaeal S-adenosylmethionine synthetase (COG1812; EC 2.5.1.6): L6E24_RS10445 (WP_257741920.1, 401 aa)
  L-methionine + ATP + H2O = S-adenosyl-L-methionine + phosphate + diphosphate
Not found in this genome: MetA (COG1897), MetC (COG0626), MET2 (COG2021), MET17 (COG2873), MetH1 (COG0646), MetH2 (COG1410), MetK (COG0192)
